Organism: Pyrenophora seminiperda CCB06. Proteins placed by automatic annotation (unreviewed entries).

Sub-pathway: UMP from uridine
Step 1 of 1: uridine/cytidine kinase (EC 2.7.1.48). Genes: GMOD_00007637 (A0A3M7MDT0)
  cytidine + ATP = CMP + ADP + H(+) [RHEA:24674]
  uridine + ATP = UMP + ADP + H(+) [RHEA:16825]

Pathway: UMP biosynthesis via salvage pathway (pyrimidine metabolism) in Pyrenophora seminiperda CCB06.
